itaconate degradation in Hypericibacter adhaerens
Subsystem of Hypericibacter-adhaerens (paromita98/RECONSTRUCTION-OF-GENOME-SCALE-METABOLIC-MODEL), a genome-scale metabolic model of Hypericibacter adhaerens. It holds 7 reactions and 4 genes.

- L-Citramalyl-CoA <-> H+ + Pyruvate + Acetyl-CoA in the cytosol. (3S)-citramalyl-CoA pyruvate-lyase (acetyl-CoA-forming) (EC 4.1.3.25), encoded by NZ_CP042582_1_4748256_4747288 or NZ_CP042582_1_5109693_5108776.
- CoA + GTP + Succinate -> Phosphate + GDP + Succinyl-CoA in the cytosol. Succinate:CoA ligase (GDP-forming) (EC 6.2.1.4), encoded by NZ_CP042582_1_5234652_5233786 and NZ_CP042582_1_5235821_5234664.
- CoA + Succinate + ITP -> Phosphate + Succinyl-CoA + IDP in the cytosol. Succinate:CoA ligase (IDP-forming) (EC 6.2.1.4), encoded by NZ_CP042582_1_5234652_5233786 and NZ_CP042582_1_5235821_5234664.
- H+ + CoA + ITP + Itaconate <-> Phosphate + IDP + Itaconyl-CoA in the cytosol. Itaconate:CoA ligase (IDP-forming) (EC 6.2.1.4), encoded by NZ_CP042582_1_5234652_5233786 and NZ_CP042582_1_5235821_5234664.
- H+ + CoA + GTP + Itaconate <-> Phosphate + GDP + Itaconyl-CoA in the cytosol. Itaconate:CoA ligase (GDP-forming) (EC 6.2.1.4), encoded by NZ_CP042582_1_5234652_5233786 and NZ_CP042582_1_5235821_5234664.
- Citramalyl-CoA <-> H2O + Itaconyl-CoA in the cytosol. Citramalyl-CoA hydro-lyase (EC 4.2.1.56), no gene assigned.
- L-Citramalyl-CoA <-> H2O + Itaconyl-CoA in the cytosol. (3S)-citramalyl-CoA hydro-lyase (itaconyl-CoA-forming) (EC 4.2.1.56), no gene assigned.

Genes: NZ_CP042582_1_4748256_4747288, NZ_CP042582_1_5109693_5108776, NZ_CP042582_1_5234652_5233786, NZ_CP042582_1_5235821_5234664